AGORA2 Corynebacterium efficiens YS 314: Heme synthesis
Organism: Corynebacterium efficiens YS 314
10 reactions and 10 genes.

- L-Glutamate 1-semialdehyde <-> 5-Amino-4-oxopentanoate in the cytosol. glutamate-1-semialdehyde aminotransferase (EC 5.4.3.8), encoded by CE_RS02475.
- 2 5-Amino-4-oxopentanoate -> 2 Water + proton + Porphobilinogen in the cytosol. Porphobilinogen Synthase (EC 4.2.1.24), encoded by CE_RS02445.
- Water + 4 Porphobilinogen -> Hydroxymethylbilane + 4 Ammonium in the cytosol. Hydroxymethylbilane Synthase (EC 2.5.1.61, 4.3.1.8), encoded by CE_RS02360.
- Hydroxymethylbilane -> Water + Uroporphyrinogen III in the cytosol. Uroporphyrinogen-Iii Synthase (EC 4.2.1.75), encoded by CE_RS02430.
- 4 proton + Uroporphyrinogen III -> 4 Carbon dioxide + Coproporphyrinogen III in the cytosol. Uroporphyrinogen Decarboxylase (Uroporphyrinogen Iii) (EC 4.1.1.37), encoded by CE_RS02465.
- Coproporphyrinogen III + 2 proton + O2 -> 2 Carbon dioxide + 2 Water + Protoporphyrinogen IX in the cytosol. Coproporphyrinogen Oxidase (O2 Required) (EC 1.3.3.3), encoded by CE_RS10875.
- 3 O2 + 2 Protoporphyrinogen IX -> 6 Water + 2 Protoporphyrin in the cytosol. protoporphyrin hydrolase (EC 1.3.3.4), encoded by CE_RS02470 or CE_RS05580.
- Fe2+ + Protoporphyrin -> 2 proton + Protoheme in the cytosol. Ferrochelatase, Cytosol, encoded by CE_RS08270.
- Farnesyl diphosphate + Water + Protoheme -> Heme O + Diphosphate in the cytosol. Heme O synthase (EC 2.5.1.-), encoded by CE_RS08435.
- UroporphyrinogenI + 4 proton -> 4 Carbon dioxide + Coproporphyrinogen I in the cytosol. uroporphyrinogen decarboxylase (uroporphyrinogen I) (EC 4.1.1.37), encoded by CE_RS02465.

Genes: CE_RS10875, CE_RS08270, CE_RS02475, CE_RS08435, CE_RS02360, CE_RS02445, CE_RS02470, CE_RS05580, CE_RS02430, CE_RS02465